Pathway: Thiamine metabolism - Candidatus Thiothrix putei
KEGG pathway tput00730
Organism: Candidatus Thiothrix putei (Prokaryotes > Bacteria > other Gammaproteobacteria > Thiothrix)
Derived from the reference map by orthology, which does not show that the pathway is active here.
Only part of this genome's gene assignments is listed here.
Class: Metabolism > Metabolism of cofactors and vitamins

Thiamine biosynthesis, archaea, AIR (+ NAD+) => TMP/TPP (module M00896, partly present):
1) Glycine + NAD+ => ADP-5-ethyl-4-methylthiazole-2-carboxylate. Reaction R12026.
2) ADP-5-ethyl-4-methylthiazole-2-carboxylate => 2-(2-Carboxy-4-methylthiazol-5-yl)ethyl phosphate. Reaction R10711.
3) New starting compound: Aminoimidazole ribotide => 4-Amino-2-methyl-5-(phosphooxymethyl)pyrimidine. Aminoimidazole ribotide + S-Adenosyl-L-methionine <=> 4-Amino-2-methyl-5-(phosphooxymethyl)pyrimidine + 5'-Deoxyadenosine + L-Methionine + Formate + CO (R03472, EC 4.1.99.17). Catalysed by phosphomethylpyrimidine synthase: thiC (QJT81_06685).
4) 4-Amino-2-methyl-5-(phosphooxymethyl)pyrimidine => 4-Amino-5-hydroxymethyl-2-methylpyrimidine diphosphate. Reaction R04509.
5) 4-Amino-5-hydroxymethyl-2-methylpyrimidine diphosphate + 2-(2-Carboxy-4-methylthiazol-5-yl)ethyl phosphate => Thiamin monophosphate. 4-Amino-5-hydroxymethyl-2-methylpyrimidine diphosphate + 2-(2-Carboxy-4-methylthiazol-5-yl)ethyl phosphate <=> Thiamin monophosphate + Diphosphate + CO2 (R10712, EC 2.5.1.3). Catalysed by thiamine-phosphate pyrophosphorylase: thiE (QJT81_03395).
6) Thiamin monophosphate => Thiamin diphosphate. ATP + Thiamin monophosphate <=> ADP + Thiamin diphosphate (R00617, EC 2.7.4.16). Catalysed by thiamine-monophosphate kinase: thiL (QJT81_14740).

Further reactions:
  Glycine => Iminoglycine. Glycine + Oxygen <=> Iminoglycine + Hydrogen peroxide (R07463, EC 1.4.3.19). Catalysed by glycine oxidase: thiO (QJT81_20640).
  Thiamin monophosphate => Thiamine. Thiamin monophosphate + H2O <=> Thiamine + Orthophosphate (R02135, EC 3.1.3.100). Catalysed by ribosome biogenesis GTPase / thiamine phosphate phosphatase: rsgA (QJT81_02460).
  4-Amino-5-hydroxymethyl-2-methylpyrimidine diphosphate + 4-Methyl-5-(2-phosphooxyethyl)thiazole => Thiamin monophosphate. 4-Amino-5-hydroxymethyl-2-methylpyrimidine diphosphate + 4-Methyl-5-(2-phosphooxyethyl)thiazole <=> Diphosphate + Thiamin monophosphate (R03223, EC 2.5.1.3). Catalysed by thiamine-phosphate pyrophosphorylase: thiE.
  Thiamin diphosphate => Thiamin monophosphate. Thiamin diphosphate + H2O <=> Thiamin monophosphate + Orthophosphate (R00615, EC 3.6.1.-). Catalysed by ribosome biogenesis GTPase / thiamine phosphate phosphatase: rsgA.
  Thiamin diphosphate => Thiamin triphosphate. Thiamin diphosphate + ADP <=> Thiamin triphosphate + AMP (R11319, EC 2.7.4.3). Catalysed by adenylate kinase: adk (QJT81_03295).
  D-Glyceraldehyde 3-phosphate + Pyruvate => 1-Deoxy-D-xylulose 5-phosphate. Pyruvate + D-Glyceraldehyde 3-phosphate <=> 1-Deoxy-D-xylulose 5-phosphate + CO2 (R05636, EC 2.2.1.7). Catalysed by 1-deoxy-D-xylulose-5-phosphate synthase: dxs (QJT81_18440).
